Gut microbiome atlas model msp_0793: Exchange and demand reactions
Organism: unclassified Clostridiales Family XIII. Incertae Sedis (metagenomic species pangenome msp_0793)
135 reactions.

Boundary reactions, boundary, both ways: Cl-; Cu2+; Mg; Ca2+; H2O; H2; Fe2+; fe3; L-Alanine; L-Arginine; L-Asparagine; L-Aspartate; L-Cysteine; L-Glutamate; L-Glutamine; L-Histidine; L-Isoleucine; L-Leucine; L-Lysine; L-Methionine; L-Phenylalanine; L-Threonine; L-Tryptophan; L-Tyrosine; L-Valine; Glycine; L-Proline; Mn2+; Co2+; Folate; H+; Zn2+; L-Serine.

Boundary reactions, boundary, closed by default: Sulfate; O2; H2S; Allantoin; Amylotriose; BIOT; Cytidine; Cytosine; D-Alanine; Deoxyguanosine; Deoxyinosine; Deoxyuridine; D-Serine; Glycerol; GSH; Guanine; Homocysteine; L-Inositol; Ornithine; PPi; XAN; 5'-Deoxyadenosine; BET; Calomide; Carnosine; Cbl; Citrate; Cys-Gly; Glycolaldehyde; Maltohexaose; Methanol; N-Acetyl-D-glucosamine; PM; Putrescine; Spermidine; Taurine; Thiamin; Tryptamine; Tyramine; Oxidized glutathione; Adenine; Nicotinamide; D-Glutamate; N-Acetyl-D-mannosamine; Siroheme; Menaquinone 7; 2-Demethylmenaquinone 8; Menaquinone 8; Ubiquinone-8; ABEE; Neu5Ac; Nicotinamide ribonucleotide; 1,2-Diacyl-sn-glycerol dioctadecanoyl; Oxalate; L-Fucose; Amylose; H2O2; Sulfite.

Boundary reactions, boundary, leaves the system: NH3; Biomass; Butyrate; D-Lactate; Ethanol; Formate; L-Lactate; Propionate; CO2; Acetate; Succinate; Acetaldehyde; Choline; Acetoacetate; Formaldehyde; Fumarate; indol; Isovaleric acid.

Boundary reactions, boundary, enters the system: Nitrite; Phosphate; D-Glucose; Adenosine; AMP; Deoxyadenosine; Deoxycytidine; D-Ribose; Heme; HYXN; Inosine; LACT; L-Arabinose; Maltose; Niacin; Pyridoxal; Riboflavin; Sucrose; Thymidine; Uracil; Uridine; D-Arabinose; PAN; D-Fructose; beta D-Galactose; Starch.